MapMan bin: Lipid metabolism > fatty acid biosynthesis > endoplasmic reticulum-localized fatty acid elongase (FAE) system > fatty acid elongation complex > condensing enzyme activities > condensing enzyme (ELO)
Species: Saccharum spontaneum
Database: MapMan bin assignment (PLAZA 5.0)
Identifier: 5.1.6.1.4.2
Parent bin: Lipid metabolism > fatty acid biosynthesis > endoplasmic reticulum-localized fatty acid elongase (FAE) system > fatty acid elongation complex > condensing enzyme activities

Genes assigned to this bin (5):
- Sspon.01G0026010-1A
- Sspon.02G0032390-1A
- Sspon.01G0026010-1P
- Sspon.02G0032390-2B
- Sspon.01G0026010-2B
